Pentose phosphate pathway in unclassified Porphyromonas (metagenomic species pangenome msp_1600)
Subsystem of Gut microbiome atlas model msp_1600, a genome-scale metabolic model of unclassified Porphyromonas (metagenomic species pangenome msp_1600). It holds 8 reactions.
The model file names no subsystems; reactions are grouped by the subsystem or pathway that their identifiers have in BiGG, VMH, KEGG or MetaCyc, so a group may be only a fragment of its pathway.

1. D-Ribose 1,5-phosphomutase, EC 5.4.2.2, 5.4.2.7
   Ribose 1-phosphate <-> ribose-5-phosphate  (cytosol)

2. ATP:D-ribose-5-phosphate pyrophosphotransferase, EC 2.7.6.1
   ATP + ribose-5-phosphate -> AMP + PRPP  (cytosol)

3. D-Ribose-5-phosphate ketol-isomerase, EC 5.3.1.6
   ribose-5-phosphate <-> D-Ribulose5-phosphate  (cytosol)

4. 6-Phospho-D-glucono-1,5-lactone lactonohydrolase, EC 3.1.1.31
   H2O + 6-phospho-D-glucono-1-5-lactone -> H+ + 6-Phospho-D-gluconate  (cytosol)

5. 2-Deoxy-D-ribose 1-phosphate 1,5-phosphomutase, EC 5.4.2.7
   deoxyribose-1-phosphate <-> deoxyribose-5-phosphate  (cytosol)

6. 2-Deoxy-D-ribose-5-phosphate acetaldehyde-lyase, EC 4.1.2.4
   deoxyribose-5-phosphate <-> Acetaldehyde + Glyceraldehyde3-phosphate  (cytosol)

7. Sedoheptulose-7-phosphate:D-glyceraldehyde-3-phosphate, EC 2.2.1.1
   Glyceraldehyde3-phosphate + Sedoheptulose7-phosphate -> ribose-5-phosphate + D-Xylulose5-phosphate  (cytosol)

8. Sedoheptulose-7-phosphate:D-glyceraldehyde-3-phosphate, EC 2.2.1.2
   Glyceraldehyde3-phosphate + Sedoheptulose7-phosphate <-> D-fructose-6-phosphate + D-Erythrose4-phosphate  (cytosol)